Organism: Lotus japonicus
Source: MapMan bin assignment (MapMan store resource 543)

Genes assigned to this bin (1):
- lotjagi6g1v0136100

MapMan bin: RNA processing > RNA export > TREX/THO ribonucleoparticle (RNP) trafficking complex > THO subcomplex > component THOC3/Tex1
Identifier: 16.3.2.1.3
Parent bin: RNA processing > RNA export > TREX/THO ribonucleoparticle (RNP) trafficking complex > THO subcomplex
